Glycine biosynthesis in Litoreibacter roseus

Class: Amino-acid biosynthesis. Proteins placed by automatic annotation (unreviewed entries).

Sub-pathway: glycine from L-serine
Step 1 of 1: glycine hydroxymethyltransferase (EC 2.1.2.1). Genes: glyA (KIN_25080, A0A6N6JH40)
  (6R)-5,10-methylene-5,6,7,8-tetrahydrofolate + glycine + H2O = (6S)-5,6,7,8-tetrahydrofolate + L-serine [RHEA:15481]
